LPS lipid A biosynthesis in Koleobacter methoxysyntrophicus

Class: Bacterial outer membrane biogenesis. Proteins placed by automatic annotation (unreviewed entries).

Member: UDP-N-acetylglucosamine diphosphorylase (EC 2.7.7.23); glucosamine-1-phosphate N-acetyltransferase (EC 2.3.1.157). Genes: glmU_1 (H0A61_00847, A0A8A0RLM8)
  N-acetyl-alpha-D-glucosamine 1-phosphate + UTP + H(+) = UDP-N-acetyl-alpha-D-glucosamine + diphosphate [RHEA:13509]
  alpha-D-glucosamine 1-phosphate + acetyl-CoA = N-acetyl-alpha-D-glucosamine 1-phosphate + CoA + H(+) [RHEA:13725]
